Organism: Quercus lobata
Source: MapMan bin assignment (PLAZA 5.0)

Shuttling factor (3):
LOC115991935, QL02p052021, LOC115975816

Shuttling factor (4):
- DDI1 (ubiquitin family protein)
- QL05p082689
- QL09p009005
- QL09p040375

Shuttling factor (4):
LOC115994846, QL11p055598, LOC115968609, LOC115995128

MapMan bin: Protein homeostasis > ubiquitin-proteasome system > membrane-associated protein degradation > ER-associated protein degradation (ERAD) > delivery to proteasome
Identifier: 19.2.4.2.4
Parent bin: Protein homeostasis > ubiquitin-proteasome system > membrane-associated protein degradation > ER-associated protein degradation (ERAD)
Child terms with annotated genes: Protein homeostasis > ubiquitin-proteasome system > membrane-associated protein degradation > ER-associated protein degradation (ERAD) > delivery to proteasome > ubiquitin shuttling factor (RAD23) (3); Protein homeostasis > ubiquitin-proteasome system > membrane-associated protein degradation > ER-associated protein degradation (ERAD) > delivery to proteasome > ubiquitin shuttling factor (DDI1) (4); Protein homeostasis > ubiquitin-proteasome system > membrane-associated protein degradation > ER-associated protein degradation (ERAD) > delivery to proteasome > ubiquitin shuttling factor (DSK2) (4)
